Organism: Waddlia chondrophila WSU 86-1044. Proteins placed by automatic annotation (unreviewed entries).

Sub-pathway: phosphatidylethanolamine from CDP-diacylglycerol
Step 2 of 2: phosphatidylserine decarboxylase (EC 4.1.1.65). Genes: psdD (wcw_0108, D6YTM2)
  a 1,2-diacyl-sn-glycero-3-phospho-L-serine + H(+) = a 1,2-diacyl-sn-glycero-3-phosphoethanolamine + CO2 [RHEA:20828]

Pathway: phosphatidylethanolamine biosynthesis (phospholipid metabolism) in Waddlia chondrophila WSU 86-1044.
